GDP-alpha-D-mannose biosynthesis in Zopfia rhizophila CBS 207.26

Class: Nucleotide-sugar biosynthesis. Proteins placed by automatic annotation (unreviewed entries).

Sub-pathway: alpha-D-mannose 1-phosphate from D-fructose 6-phosphate
Step 1 of 2: mannose-6-phosphate isomerase (EC 5.3.1.8). Genes: K469DRAFT_691594 (A0A6A6DWB8), K469DRAFT_576947 (A0A6A6E3S8)
  D-mannose 6-phosphate = D-fructose 6-phosphate [RHEA:12356]
Step 2 of 2: phosphomannomutase (EC 5.4.2.8). Genes: K469DRAFT_665795 (A0A6A6E347)
  alpha-D-mannose 1-phosphate = D-mannose 6-phosphate [RHEA:11140]

Sub-pathway: GDP-alpha-D-mannose from alpha-D-mannose 1-phosphate (GTP route)
Step 1 of 1: mannose-1-phosphate guanylyltransferase (EC 2.7.7.13). Genes: K469DRAFT_718372 (A0A6A6DFJ3)
  alpha-D-mannose 1-phosphate + GTP + H(+) = GDP-alpha-D-mannose + diphosphate [RHEA:15229]
